Pathway: Bacterial secretion system - Yersinia kristensenii
KEGG pathway yki03070
Organism: Yersinia kristensenii (Prokaryotes > Bacteria > Enterobacteria > Yersinia)
Genes are placed on KEGG's reference pathway by orthology. The organism may not use every step.
Class: Environmental Information Processing > Membrane transport

Gram-negative bacteria secrete a wide range of proteins whose functions include biogenesis of organelles, such as pilli and flagella, nutrient acquisition, virulence, and efflux of drugs and other toxins. Six distinct secretion systems have been shown to mediate protein export through the inner and outer membranes of Gram-negative bacteria. These pathways are highly conserved throughout the Gram-negative bacterial species. In Gram-positive bacteria, secreted proteins are commonly translocated across the single membrane by the Sec pathway or the two-arginine (Tat) pathway.

Genes
  gspS (HRD70_00270): type II secretion system pilot lipoprotein GspS [K02465]
  HRD70_00275: prepilin peptidase [K02464; EC 3.4.23.43, 2.1.1.-]
  HRD70_00285: general secretion pathway protein GspL [K02461]
  HRD70_00290: general secretion pathway protein GspK [K02460]
  gspJ (HRD70_00295): type II secretion system minor pseudopilin GspJ [K02459]
  gspI (HRD70_00300): type II secretion system minor pseudopilin GspI [K02458]
  gspG (HRD70_00305): type II secretion system major pseudopilin GspG [K02456]
  HRD70_00310: type II secretion system F family protein [K02455]
  gspE (HRD70_00315): type II secretion system ATPase GspE [K02454; EC 7.4.2.8]
  gspD (HRD70_00320): type II secretion system secretin GspD [K02453]
  HRD70_00325: general secretion pathway protein GspC [K02452]
  vgrG (HRD70_00930): type VI secretion system tip protein VgrG [K11904]
  tssJ (HRD70_00935): type VI secretion system lipoprotein TssJ [K11906]
  HRD70_00955: type VI secretion protein VasK [K11891]
  vgrG (HRD70_00980): type VI secretion system tip protein VgrG [K11904]
  tssH (HRD70_00985): type VI secretion system ATPase TssH [K11907]
  HRD70_00990: Hcp family type VI secretion system effector [K11903]
  HRD70_01000: DotU family type IV/VI secretion system protein [K11892]
  HRD70_01035: outer membrane protein [K12340]
  tolC (HRD70_01575): outer membrane channel protein TolC [K12340]
  HRD70_02570: ShlB/FhaC/HecB family hemolysin secretion/activation protein [K11017]
  HRD70_02575: hemagglutinin repeat-containing protein [K11016]
  secE (HRD70_02790): preprotein translocase subunit SecE [K03073]
  secY (HRD70_02970): preprotein translocase subunit SecY [K03076]
  yidC (HRD70_04300): membrane protein insertase YidC [K03217]
  secB (HRD70_04920): protein-export chaperone SecB [K03071]
  ftsY (HRD70_05680): signal recognition particle-docking protein FtsY [K03110]
  tatA (HRD70_05860): Sec-independent protein translocase subunit TatA [K03116]
  tatB (HRD70_05865): Sec-independent protein translocase subunit TatB [K03117]
  tatC (HRD70_05870): Sec-independent protein translocase subunit TatC [K03118]
  HRD70_05985: EscC/YscC/HrcC family type III secretion system outer membrane ring protein [K03219]
  ssaG (HRD70_06045): type III secretion system needle protein SsaG [K03221]
  sctJ (HRD70_06060): type III secretion inner membrane ring lipoprotein SctJ [K03222]
  HRD70_06085: EscV/YscV/HrcV family type III secretion system export apparatus protein [K03230]
  HRD70_06090: EscN/YscN/HrcN family type III secretion system ATPase [K03224; EC 7.4.2.8]
  HRD70_06105: YscQ/HrcQ family type III secretion apparatus protein [K03225]
  sctR (HRD70_06110): type III secretion system export apparatus subunit SctR [K03226]
  HRD70_06115: EscS/YscS/HrcS family type III secretion system export apparatus protein [K03227]
  HRD70_06120: EscT/YscT/HrcT family type III secretion system export apparatus protein [K03228]
  HRD70_06125: EscU/YscU/HrcU family type III secretion system export apparatus switch protein [K03229]
  secG (HRD70_07090): preprotein translocase subunit SecG [K03075]
  secM (HRD70_08315): secA regulator SecM [K13301]
  secA (HRD70_08320): preprotein translocase subunit SecA [K03070; EC 7.4.2.8]
  ffh (HRD70_09190): signal recognition particle protein [K03106; EC 3.6.5.4]
  HRD70_09620: VWA domain-containing protein [K11912; EC 2.7.11.1]
  tatA (HRD70_20070): Sec-independent protein translocase subunit TatA [K03425]
  secF (HRD70_21065): protein translocase subunit SecF [K03074]
  secD (HRD70_21070): protein translocase subunit SecD [K03072]
  yajC (HRD70_21075): preprotein translocase subunit YajC [K03210]

Compounds on the reference map, across all species
ATP
